A KEGG organism pathway
Organism: Allostella humosa (Prokaryotes > Bacteria > Alphaproteobacteria > Allostella)
Derived from the reference map by orthology, which does not show that the pathway is active here.

## Reaction sequence 1
1. Acetyl-CoA + Oxaloacetate <=> Citrate. Citrate + CoA <=> Acetyl-CoA + H2O + Oxaloacetate (R00351, EC 2.3.3.1). Catalysed by citrate synthase: gltA (STHU_26570), STHU_09900, STHU_09910.
2. Citrate <=> Isocitrate. Citrate <=> cis-Aconitate + H2O (R01325, EC 4.2.1.3). Catalysed by aconitate hydratase: STHU_00460. Then: Isocitrate <=> cis-Aconitate + H2O (R01900, EC 4.2.1.3). Catalysed by aconitate hydratase: STHU_00460. Alternatively: Citrate <=> Isocitrate (R01324, EC 4.2.1.3). Catalysed by aconitate hydratase: STHU_00460.
3. Isocitrate => 2-Oxoglutarate. Isocitrate + NADP+ <=> Oxalosuccinate + NADPH + H+ (R01899, EC 1.1.1.42). Catalysed by isocitrate dehydrogenase: STHU_23780. Then: Oxalosuccinate <=> 2-Oxoglutarate + CO2 (R00268, EC 1.1.1.42). Catalysed by isocitrate dehydrogenase: STHU_23780. Alternatively: Isocitrate + NADP+ <=> 2-Oxoglutarate + CO2 + NADPH + H+ (R00267, EC 1.1.1.42). Catalysed by isocitrate dehydrogenase: STHU_23780.
4. 2-Oxoglutarate + Enzyme N6-(lipoyl)lysine => [Dihydrolipoyllysine-residue succinyltransferase] S-succinyldihydrolipoyllysine. 2-Oxoglutarate + Thiamin diphosphate <=> 3-Carboxy-1-hydroxypropyl-ThPP + CO2 (R00621, EC 1.2.4.2). Catalysed by 2-oxoglutarate dehydrogenase E1 component: sucA (STHU_47960). Then: 3-Carboxy-1-hydroxypropyl-ThPP + Enzyme N6-(lipoyl)lysine <=> [Dihydrolipoyllysine-residue succinyltransferase] S-succinyldihydrolipoyllysine + Thiamin diphosphate (R03316, EC 1.2.4.2). Catalysed by 2-oxoglutarate dehydrogenase E1 component: sucA. Alternatively: 2-Oxoglutarate + Enzyme N6-(lipoyl)lysine <=> [Dihydrolipoyllysine-residue succinyltransferase] S-succinyldihydrolipoyllysine + CO2 (R01700, EC 1.2.4.2). Catalysed by 2-oxoglutarate dehydrogenase E1 component: sucA.
5. [Dihydrolipoyllysine-residue succinyltransferase] S-succinyldihydrolipoyllysine <=> Succinyl-CoA + Enzyme N6-(dihydrolipoyl)lysine. Succinyl-CoA + Enzyme N6-(dihydrolipoyl)lysine <=> CoA + [Dihydrolipoyllysine-residue succinyltransferase] S-succinyldihydrolipoyllysine (R02570, EC 2.3.1.61). Catalysed by 2-oxoglutarate dehydrogenase E2 component (dihydrolipoamide succinyltransferase): sucB (STHU_47950).
6. Enzyme N6-(dihydrolipoyl)lysine <=> Enzyme N6-(lipoyl)lysine. Enzyme N6-(dihydrolipoyl)lysine + NAD+ <=> Enzyme N6-(lipoyl)lysine + NADH + H+ (R07618, EC 1.8.1.4). Catalysed by dihydrolipoyl dehydrogenase: STHU_25780, STHU_18190, STHU_47940.
  Alternative to steps 4-5: 2-Oxoglutarate <=> Succinyl-CoA. 2 Reduced ferredoxin + Succinyl-CoA + CO2 + 2 H+ <=> 2 Oxidized ferredoxin + 2-Oxoglutarate + CoA (R01197, EC 1.2.7.11, 1.2.7.3). Catalysed by 2-oxoglutarate/2-oxoacid ferredoxin oxidoreductase subunit alpha: STHU_46670; 2-oxoglutarate/2-oxoacid ferredoxin oxidoreductase subunit beta: STHU_46660.
7. Succinyl-CoA <=> Succinate. ATP + Succinate + CoA <=> ADP + Orthophosphate + Succinyl-CoA (R00405, EC 6.2.1.5). Catalysed by succinyl-CoA synthetase alpha subunit: STHU_47970; succinyl-CoA synthetase beta subunit: sucC (STHU_47980).
8. Succinate <=> Fumarate. Quinone + Succinate <=> Hydroquinone + Fumarate (R02164, EC 1.3.5.1). Catalysed by succinate dehydrogenase flavoprotein subunit: STHU_50240; succinate dehydrogenase iron-sulfur subunit: STHU_50250; succinate dehydrogenase cytochrome b subunit: STHU_50220; succinate dehydrogenase membrane anchor subunit: STHU_50230.
9. Fumarate <=> (S)-Malate. (S)-Malate <=> Fumarate + H2O (R01082, EC 4.2.1.2). Catalysed by fumarate hydratase, class I: STHU_54760; fumarate hydratase, class II: fumC (STHU_36840).
10. (S)-Malate <=> Oxaloacetate. (S)-Malate + NAD+ <=> Oxaloacetate + NADH + H+ (R00342, EC 1.1.1.37). Catalysed by malate dehydrogenase: mdh (STHU_47990).

## Reaction sequence 2
1. Pyruvate + Thiamin diphosphate => 2-(alpha-Hydroxyethyl)thiamine diphosphate. Pyruvate + Thiamin diphosphate <=> 2-(alpha-Hydroxyethyl)thiamine diphosphate + CO2 (R00014, EC 1.2.4.1). Catalysed by pyruvate dehydrogenase E1 component subunit alpha: pdhA (STHU_25750); pyruvate dehydrogenase E1 component subunit beta: pdhB (STHU_25760); pyruvate dehydrogenase E1 component: STHU_27190.
2. 2-(alpha-Hydroxyethyl)thiamine diphosphate + Enzyme N6-(lipoyl)lysine <=> [Dihydrolipoyllysine-residue acetyltransferase] S-acetyldihydrolipoyllysine + Thiamin diphosphate (R03270, EC 1.2.4.1). Catalysed by pyruvate dehydrogenase E1 component subunit alpha: pdhA; pyruvate dehydrogenase E1 component subunit beta: pdhB; pyruvate dehydrogenase E1 component: STHU_27190.
3. [Dihydrolipoyllysine-residue acetyltransferase] S-acetyldihydrolipoyllysine <=> Acetyl-CoA + Enzyme N6-(dihydrolipoyl)lysine. Acetyl-CoA + Enzyme N6-(dihydrolipoyl)lysine <=> CoA + [Dihydrolipoyllysine-residue acetyltransferase] S-acetyldihydrolipoyllysine (R02569, EC 2.3.1.12). Catalysed by pyruvate dehydrogenase E2 component (dihydrolipoyllysine-residue acetyltransferase): STHU_25770.
  Alternative to steps 1-3: Pyruvate => Acetyl-CoA. Pyruvate + CoA + NAD+ <=> Acetyl-CoA + CO2 + NADH + H+ (R00209, EC 1.2.1.104). Catalysed by pyruvate dehydrogenase E1 component subunit alpha: pdhA; pyruvate dehydrogenase E1 component subunit beta: pdhB; pyruvate dehydrogenase E1 component: STHU_27190; dihydrolipoyl dehydrogenase: STHU_25780, STHU_18190, STHU_47940; pyruvate dehydrogenase E2 component (dihydrolipoyllysine-residue acetyltransferase): STHU_25770. Alternatively: 2 Reduced ferredoxin + Acetyl-CoA + CO2 + 2 H+ <=> 2 Oxidized ferredoxin + Pyruvate + CoA (R01196, EC 1.2.7.11). Catalysed by 2-oxoglutarate/2-oxoacid ferredoxin oxidoreductase subunit alpha: STHU_46670; 2-oxoglutarate/2-oxoacid ferredoxin oxidoreductase subunit beta: STHU_46660.
4. Enzyme N6-(dihydrolipoyl)lysine <=> Enzyme N6-(lipoyl)lysine. Reaction R07618 (STHU_25780, STHU_18190, STHU_47940), as in step 6 of reaction sequence 1.

## Compounds on the reference map, across all species
Pyruvate; Acetyl-CoA; 2-Oxoglutarate; Oxaloacetate; Succinate; Thiamin diphosphate; Phosphoenolpyruvate; Succinyl-CoA; Fumarate; (S)-Malate; Citrate; Isocitrate; cis-Aconitate; 2-(alpha-Hydroxyethyl)thiamine diphosphate; Oxalosuccinate; 3-Carboxy-1-hydroxypropyl-ThPP; Enzyme N6-(lipoyl)lysine; Enzyme N6-(dihydrolipoyl)lysine; [Dihydrolipoyllysine-residue succinyltransferase] S-succinyldihydrolipoyllysine; [Dihydrolipoyllysine-residue acetyltransferase] S-acetyldihydrolipoyllysine

The pathway described above: Citrate cycle (TCA cycle) - Allostella humosa
KEGG pathway shum00020
Class: Metabolism > Carbohydrate metabolism

The citrate cycle (TCA cycle, Krebs cycle) is an important aerobic pathway for the final steps of the oxidation of carbohydrates and fatty acids. The cycle starts with acetyl-CoA, the activated form of acetate, derived from glycolysis and pyruvate oxidation for carbohydrates and from beta oxidation of fatty acids. The two-carbon acetyl group in acetyl-CoA is transferred to the four-carbon compound of oxaloacetate to form the six-carbon compound of citrate. In a series of reactions two carbons in citrate are oxidized to CO2 and the reaction pathway supplies NADH for use in the oxidative phosphorylation and other metabolic processes. The pathway also supplies important precursor metabolites including 2-oxoglutarate. At the end of the cycle the remaining four-carbon part is transformed back to oxaloacetate. According to the genome sequence data, many organisms seem to lack genes for the full cycle, but contain genes for specific segments.

## Modules complete in this genome
  Citrate cycle, first carbon oxidation, oxaloacetate => 2-oxoglutarate (M00010)
  Citrate cycle, second carbon oxidation, 2-oxoglutarate => oxaloacetate (M00011)
  Citrate cycle (TCA cycle, Krebs cycle) (M00009)
  Pyruvate oxidation, pyruvate => acetyl-CoA (M00307)

## Related pathways
  Glycolysis / Gluconeogenesis; Ascorbate and aldarate metabolism; Fatty acid biosynthesis; Fatty acid degradation; Oxidative phosphorylation; Arginine biosynthesis; Alanine, aspartate and glutamate metabolism; Valine, leucine and isoleucine degradation; Tyrosine metabolism; D-Amino acid metabolism; Glyoxylate and dicarboxylate metabolism
